sucrose degradation II (sucrose synthase)

Organism: Zea mays
Source: CornCyc table of 20230103 (computationally predicted pathway/genome database)

Identifier: PWY-3801
Pathway class: Sucrose Degradation
Part of: superpathway of anaerobic sucrose degradation
Linked pathways: β-D-fructofuranose 6-phosphate -> glycolysis II (from fructose 6-phosphate)
Expected taxonomic range: Cyanobacteriota; Viridiplantae
Evidence in the reference record: experimental

Summary (from the reference record of this pathway):
Oxygen deprivation is a primary stress in plants subjected to flooding. Under low oxygen tensions, plants modify several aspects of their metabolism, in particular by shifting from respiratory to fermentative energy production. Increased activity of the ethanol fermentation pathway from pyruvate allows reoxidation of NADH produced in glycolysis, thus enabling the plant to generate ATP independent of oxidative phosphorylation [PMID 11787018]. Anaerobic treatment of maize seedling was shown to drastically alter the profile of total protein synthesis. In an anaerobic environment 20 proteins, which account for more than 70% of the total translation, are selectively synthesized [PMID 7418006]. Most of the anaerobic proteins identified were found to be enzymes of glycolysis or sugar-phosphate metabolism: sucrose synthase, aldolase, pyruvate decarboxylase, enolase, glucose-6-phosphate isomerase, glyceraldehyde-3-phosphate dehydrogenase, alcohol dehydrogenase [PMID 12509333]. Under anaerobic conditions, sucrose is mobilized from several other pathways to enter glycolysis via its conversion to glucose and fructose. Whereas in an aerobic environment the end-product of glycolysis: pyruvate, is metabolized into acetyl-CoA and carbon dioxide, under anaerobic conditions, pyruvate is metabolized to form either lactate or ethanol. Evidence suggests that the reduction of pyruvate to lactate by lactate dehydrogenase is a minor pathway. Indeed, the lowering of pH concomitant to lactate accumulation is likely to switch off lactate production whilst activating pyruvate decarboxylase involved in the conversion of pyruvate to acetaldehyde, in turn metabolized to ethanol by alcohol dehydrogenase.

Steps:
1. sucrose + UDP + H+ => UDP-α-D-glucose + β-D-fructofuranose (EC 2.4.1.13; SUCROSE-SYNTHASE-RXN)
   no enzyme is linked to this step in the database
2. UDP-α-D-glucose + diphosphate <=> α-D-glucopyranose 1-phosphate + UTP + H+ (EC 2.7.7.64, 2.7.7.9; GLUC1PURIDYLTRANS-RXN)
   enzyme: UTP—glucose-1-phosphate uridylyltransferase, encoded by Zm00001eb104400, Zm00001eb141640, Zm00001eb168650, Zm00001eb185890, Zm00001eb230070, Zm00001eb301980, Zm00001eb320800, Zm00001eb351780, Zm00001eb354740, Zm00001eb272890, Zm00001eb226930
   enzyme: UTP-monosaccharide-1-phosphate uridylyltransferase, encoded by Zm00001eb237030, Zm00001eb215830
3. α-D-glucopyranose 1-phosphate <=> D-glucopyranose 6-phosphate (EC 5.4.2.2; PHOSPHOGLUCMUT-RXN)
   enzyme: phosphoglucomutase, encoded by Zm00001eb054980, Zm00001eb159720, Zm00001eb216260, Zm00001eb274530, Zm00001eb274560, Zm00001eb306410, Zm00001eb308980, Zm00001eb328120, Zm00001eb442280
4. α-D-glucose 6-phosphate <=> β-D-fructofuranose 6-phosphate (EC 5.3.1.9; PGLUCISOM-RXN)
   enzyme: glucose-6-phosphate isomerase, encoded by Zm00001eb059230, Zm00001eb101090, Zm00001eb315420
5. β-D-fructofuranose + ATP => H+ + β-D-fructofuranose 6-phosphate + ADP (EC 2.7.1.4; FRUCTOKINASE-RXN)
   enzyme: fructokinase, encoded by Zm00001eb050040, Zm00001eb144910, Zm00001eb147840, Zm00001eb230560, Zm00001eb260710, Zm00001eb347940, Zm00001eb365810, Zm00001eb372200
   follows step 1

Genes (33): Zm00001eb104400, Zm00001eb141640, Zm00001eb168650, Zm00001eb185890, Zm00001eb230070, Zm00001eb301980, Zm00001eb320800, Zm00001eb351780, Zm00001eb354740, Zm00001eb272890, Zm00001eb237030, Zm00001eb226930, Zm00001eb215830, Zm00001eb054980, Zm00001eb159720, Zm00001eb216260, Zm00001eb274530, Zm00001eb274560, Zm00001eb306410, Zm00001eb308980, Zm00001eb328120, Zm00001eb442280, Zm00001eb059230, Zm00001eb101090, Zm00001eb315420, Zm00001eb050040, Zm00001eb144910, Zm00001eb147840, Zm00001eb230560, Zm00001eb260710, Zm00001eb347940, Zm00001eb365810, Zm00001eb372200
